Organism: Sulfolobus acidocaldarius DSM 639, genome GCF_000012285.1 (Crenarchaeota); 15 of 20 orthologous groups of one pathway present.

- PurF, Glutamine phosphoribosylpyrophosphate amidotransferase (COG0034; EC 2.4.2.14): SACI_RS07690 (WP_011278425.1, 444 aa), SACI_RS07695 (WP_011278426.1, 404 aa)
  5-phospho-beta-D-ribosylamine + L-glutamate + diphosphate = 5-phospho-alpha-D-ribose 1-diphosphate + L-glutamine + H2O
- PurD, Phosphoribosylamine-glycine ligase (COG0151; EC 6.3.4.13): SACI_RS07700 (WP_011278427.1, 478 aa)
  5-phospho-beta-D-ribosylamine + glycine + ATP = N(1)-(5-phospho-beta-D-ribosyl)glycinamide + ADP + phosphate + H(+)
- PurT, Formate-dependent phosphoribosylglycinamide formyltransferase (COG0027; EC 2.1.2.-): SACI_RS01035 (WP_011277134.1, 398 aa)
- PurL1, Phosphoribosylformylglycinamidine (FGAM) synthase, synthetase domain (COG0046; EC 6.3.5.3): SACI_RS07685 (WP_011278424.1, 710 aa)
  N(2)-formyl-N(1)-(5-phospho-beta-D-ribosyl)glycinamide + L-glutamine + ATP + H2O = 2-formamido-N(1)-(5-O-phospho-beta-D-ribosyl)acetamidine + L-glutamate + ADP + phosphate + H(+)
- PurL2, Phosphoribosylformylglycinamidine (FGAM) synthase, glutamine amidotransferase domain (COG0047; EC 6.3.5.3): SACI_RS07680 (WP_015385642.1, 226 aa)
  N(2)-formyl-N(1)-(5-phospho-beta-D-ribosyl)glycinamide + L-glutamine + ATP + H2O = 2-formamido-N(1)-(5-O-phospho-beta-D-ribosyl)acetamidine + L-glutamate + ADP + phosphate + H(+)
- PurS, Phosphoribosylformylglycinamidine (FGAM) synthase, PurS subunit (COG1828; EC 6.3.5.3): SACI_RS07675 (WP_011278423.1, 92 aa)
  N(2)-formyl-N(1)-(5-phospho-beta-D-ribosyl)glycinamide + L-glutamine + ATP + H2O = 2-formamido-N(1)-(5-O-phospho-beta-D-ribosyl)acetamidine + L-glutamate + ADP + phosphate + H(+)
- PurM, Phosphoribosylaminoimidazole (AIR) synthetase (COG0150; EC 6.3.3.1): SACI_RS07705 (WP_015385643.1, 321 aa)
  2-formamido-N(1)-(5-O-phospho-beta-D-ribosyl)acetamidine + ATP = 5-amino-1-(5-phospho-beta-D-ribosyl)imidazole + ADP + phosphate + H(+)
- PurK, Phosphoribosylaminoimidazole carboxylase (NCAIR synthetase) (COG0026; EC 6.3.4.18): SACI_RS05680 (WP_011278040.1, 364 aa)
  5-amino-1-(5-phospho-beta-D-ribosyl)imidazole + hydrogencarbonate + ATP = 5-carboxyamino-1-(5-phospho-D-ribosyl)imidazole + ADP + phosphate + 2 H(+)
- PurE, Phosphoribosylcarboxyaminoimidazole (NCAIR) mutase (COG0041; EC 5.4.99.18): SACI_RS05675 (WP_011278039.1, 157 aa)
  5-carboxyamino-1-(5-phospho-D-ribosyl)imidazole + H(+) = 5-amino-1-(5-phospho-D-ribosyl)imidazole-4-carboxylate
- PurC, Phosphoribosylaminoimidazole-succinocarboxamide (SAICAR) synthase (COG0152; EC 6.3.2.6): SACI_RS07670 (WP_011278422.1, 235 aa)
  5-amino-1-(5-phospho-D-ribosyl)imidazole-4-carboxylate + L-aspartate + ATP = (2S)-2-[5-amino-1-(5-phospho-beta-D-ribosyl)imidazole-4-carboxamido]succinate + ADP + phosphate + 2 H(+)
- PurB, Adenylosuccinate lyase (COG0015; EC 4.3.2.2): SACI_RS03360 (WP_011277587.1, 452 aa)
  (1) N(6)-(1,2-dicarboxyethyl)-AMP = fumarate + AMP. (2) (2S)-2-[5-amino-1-(5-phospho-beta-D-ribosyl)imidazole-4-carboxamido]succinate = 5-amino-1-(5-phospho-beta-D-ribosyl)imidazole-4-carboxamide + fumarate
- PurP, Phosphoribosylaminoimidazolecarboxamide-formate ligase (FAICAR synthetase) (COG1759; EC 6.3.4.23): SACI_RS03365 (WP_011277588.1, 333 aa), SACI_RS03370 (WP_011277589.1, 349 aa)
  5-amino-1-(5-phospho-beta-D-ribosyl)imidazole-4-carboxamide + formate + ATP = 5-formamido-1-(5-phospho-D-ribosyl)imidazole-4-carboxamide + ADP + phosphate
- PurA, Adenylosuccinate synthase (COG0104; EC 6.3.4.4): SACI_RS03375 (WP_011277590.1, 337 aa)
  IMP + L-aspartate + GTP = N(6)-(1,2-dicarboxyethyl)-AMP + GDP + phosphate + 2 H(+)
- GuaA1, GMP synthase, glutamine amidotransferase domain (COG0518; EC 6.3.5.2): SACI_RS02615 (WP_011277446.1, 188 aa), SACI_RS05495 (WP_011278003.1, 209 aa)
  XMP + L-glutamine + ATP + H2O = GMP + L-glutamate + AMP + diphosphate + 2 H(+)
- GuaA2, GMP synthase, PP-ATPase domain/subunit (COG0519; EC 6.3.5.2): SACI_RS02020 (WP_011277331.1, 373 aa)
  XMP + L-glutamine + ATP + H2O = GMP + L-glutamate + AMP + diphosphate + 2 H(+)
Not found in this genome: PurN (COG0299), PurU (COG0788), PurH (COG0138), PurO (COG3363), GuaB (COG0516)

Pathway or system: Purine biosynthesis.
